Organism: Sulfodiicoccus acidiphilus. Proteins placed by automatic annotation (unreviewed entries).

Other members. Genes: glyA (HS1genome_1144, A0A348B3K3)

Pathway: glycine biosynthesis (amino-acid biosynthesis) in Sulfodiicoccus acidiphilus.
